Organism: Cimex lectularius. Proteins placed by automatic annotation (unreviewed entries).

Member: UDP-glucose--hexose-1-phosphate uridylyltransferase (EC 2.7.7.12). Genes: 106664981 (A0A8I6TFI3)
  alpha-D-galactose 1-phosphate + UDP-alpha-D-glucose = alpha-D-glucose 1-phosphate + UDP-alpha-D-galactose [RHEA:13989]
Member: UDP-glucose 4-epimerase (EC 5.1.3.2); UDP-N-acetylglucosamine 4-epimerase (EC 5.1.3.7). Genes: LOC106672728 (A0A8I6SFD4)
  UDP-alpha-D-glucose = UDP-alpha-D-galactose [RHEA:22168]
  UDP-N-acetyl-alpha-D-glucosamine = UDP-N-acetyl-alpha-D-galactosamine [RHEA:20517]
Member: aldose 1-epimerase (EC 5.1.3.3). Genes: LOC106664934 (A0A8I6RJK2), LOC106670716 (A0A8I6TGR8), LOC106666545 (A0A8I6TMQ3)
  alpha-D-galactose = beta-D-galactose [RHEA:28675]

Pathway: galactose metabolism (carbohydrate metabolism) in Cimex lectularius.
